Tetrahydrofolate interconversion in Bifidobacterium adolescentis ATCC 15703

Class: One-carbon metabolism. Proteins placed by automatic annotation (unreviewed entries).

Member: methylenetetrahydrofolate reductase (NADH) (EC 1.5.1.54); methylenetetrahydrofolate reductase [NAD(P)H] (EC 1.5.1.20). Genes: metF (BAD_0757, A1A1F5)
  (6S)-5-methyl-5,6,7,8-tetrahydrofolate + NAD(+) = (6R)-5,10-methylene-5,6,7,8-tetrahydrofolate + NADH + H(+) [RHEA:19821]
Other members. Genes: fhs (BAD_0169, A0ZZR7)
